Organism: Lupinus albus
Source: MapMan bin assignment (PLAZA 5.0)

Genes assigned to this bin (1):
- Lalb_Chr21g0304771

MapMan bin: RNA biosynthesis > transcriptional regulation > transcriptional repression > PPD-KIX repressor complex > component PEAPOD
Identifier: 15.5.51.7.1
Parent bin: RNA biosynthesis > transcriptional regulation > transcriptional repression > PPD-KIX repressor complex
